Fatty acid beta-oxidation in Mucor plumbeus

Class: Lipid metabolism. Proteins placed by automatic annotation (unreviewed entries).

Other members. Genes: INT46_010968 (A0A8H7QEI3), INT46_005174 (A0A8H7RHT1)
